Organism: Erythrocercus mccallii. Proteins placed by automatic annotation (unreviewed entries).

Sub-pathway: 5-amino-1-(5-phospho-D-ribosyl)imidazole from N(2)-formyl-N(1)-(5-phospho-D-ribosyl)glycinamide
Step 2 of 2: phosphoribosylformylglycinamidine cyclo-ligase (EC 6.3.3.1); phosphoribosylamine--glycine ligase (EC 6.3.4.13); phosphoribosylglycinamide formyltransferase 1 (EC 2.1.2.2). Genes: Gart (ERYMCC_R07009, A0A7K5Q1K5)
  2-formamido-N(1)-(5-O-phospho-beta-D-ribosyl)acetamidine + ATP = 5-amino-1-(5-phospho-beta-D-ribosyl)imidazole + ADP + phosphate + H(+) [RHEA:23032]
  5-phospho-beta-D-ribosylamine + glycine + ATP = N(1)-(5-phospho-beta-D-ribosyl)glycinamide + ADP + phosphate + H(+) [RHEA:17453]
  N(1)-(5-phospho-beta-D-ribosyl)glycinamide + (6R)-10-formyltetrahydrofolate = N(2)-formyl-N(1)-(5-phospho-beta-D-ribosyl)glycinamide + (6S)-5,6,7,8-tetrahydrofolate + H(+) [RHEA:15053]

Sub-pathway: 5-amino-1-(5-phospho-D-ribosyl)imidazole-4-carboxamide from 5-amino-1-(5-phospho-D-ribosyl)imidazole-4-carboxylate
Step 2 of 2: adenylosuccinate lyase (EC 4.3.2.2). Genes: Adsl (ERYMCC_R14410, A0A7K5Q2V5)
  (2S)-2-[5-amino-1-(5-phospho-beta-D-ribosyl)imidazole-4-carboxamido]succinate = 5-amino-1-(5-phospho-beta-D-ribosyl)imidazole-4-carboxamide + fumarate [RHEA:23920]
  N(6)-(1,2-dicarboxyethyl)-AMP = fumarate + AMP [RHEA:16853]

Not placed at a step:
Other members. Genes: Airc (ERYMCC_R00390, A0A7K5PDY9)

Pathway: IMP biosynthesis via de novo pathway (purine metabolism) in Erythrocercus mccallii.
